Organism: Cardamine hirsuta
Source: MapMan bin assignment (PLAZA 5.0)

Genes assigned to this bin (15):
CARHR014940 CARHR021330 CARHR070050 CARHR078750 CARHR129430 CARHR138000 CARHR140620 CARHR165620 CARHR171260 CARHR220680 CARHR224530 CARHR229840 CARHR243720 CARHR254180 CARHR259140

MapMan bin: RNA biosynthesis > transcriptional regulation > AHL transcription factor superfamily > clade-A transcription factor (AHL)
Identifier: 15.5.8.1
Parent bin: RNA biosynthesis > transcriptional regulation > AHL transcription factor superfamily
